Inorganic Ion Transport and Metabolism in Sebaldella termitidis ATCC 33386
Subsystem of EMBL GEMs Sebaldella termitidis ATCC 33386, a genome-scale metabolic model of Sebaldella termitidis ATCC 33386. It holds 18 reactions and 10 genes.
The model file names no subsystems; reactions are grouped by the subsystem or pathway that their identifiers have in BiGG, VMH, KEGG or MetaCyc, so a group may be only a fragment of its pathway.

1. Cadmium (+2) transport in via permease (no H+)
   Cadmium [periplasm] → Cadmium [cytosol]
   Genes: WP_012862987.1

2. Chloride transport out via proton antiport (2:1) (periplasm)
   H+ [cytosol] + 2 Chloride [periplasm] → 2 Chloride [cytosol] + H+ [periplasm]
   Genes: WP_012861636.1

3. Cobalt transport in via permease (no H+)
   Co2+ [periplasm] → Co2+ [cytosol]
   Genes: WP_012862987.1

4. Copper transport in via permease (no H+)
   Cu2+ [periplasm] → Cu2+ [cytosol]
   Genes: WP_012862987.1

5. FMNH2-dependent monooxygenase (methanesulfonate), EC 1.14.14.5
   Reduced FMN + Methanesulfonate + O2 → Formaldehyde + FMN + H+ + H2O + Sulfite  (cytosol)

6. Iron (II) transport via ABC system (periplasm)
   ATP [cytosol] + H2O [cytosol] + Fe2+ [periplasm] → ADP [cytosol] + Fe2+ [cytosol] + H+ [cytosol] + Phosphate [cytosol]
   Genes: WP_012862608.1

7. Iron (II) transport in via proton symport (periplasm)
   Fe2+ [periplasm] + H+ [periplasm] → Fe2+ [cytosol] + H+ [cytosol]
   Genes: WP_012862986.1

8. Iron (+2) transport in via permease (no H+)
   Fe2+ [periplasm] → Fe2+ [cytosol]
   Genes: WP_012862987.1

9. Potassium transport in via proton symport (periplasm)
   H+ [periplasm] + Potassium [periplasm] → H+ [cytosol] + Potassium [cytosol]
   Genes: WP_012861473.1

10. Magnesium (Mg+2) ABC transporter (ubtake, periplasm), EC 3.6.3.2
   ATP [cytosol] + H2O [cytosol] + Magnesium [periplasm] → ADP [cytosol] + H+ [cytosol] + Magnesium [cytosol] + Phosphate [cytosol]
   Genes: WP_012859672.1 or WP_012860175.1 or WP_012861307.1 or WP_012862011.1

11. Manganese transport in via permease (no H+)
   Mn2+ [periplasm] → Mn2+ [cytosol]
   Genes: WP_012862987.1

12. Nitrious oxide transport (diffusion)
   Nitrous oxide [periplasm] ⇌ Nitrous oxide [cytosol]
   Genes: none (spontaneous)

13. Ammonia reversible transport (periplasm)
   Ammonium [periplasm] ⇌ Ammonium [cytosol]
   Genes: none (spontaneous)

14. Nitrite transport in via proton symport, reversible (periplasm)
   H+ [periplasm] + Nitrite [periplasm] ⇌ H+ [cytosol] + Nitrite [cytosol]
   Genes: WP_012862588.1

15. Sulfate transport in via proton symport (periplasm to cytoplasm)
   H+ [periplasm] + Sulfate [periplasm] → H+ [cytosol] + Sulfate [cytosol]

16. Zinc transport in via permease (no H+)
   Zinc [periplasm] → Zinc [cytosol]
   Genes: WP_012862987.1

17. Nickle (Ni+2) transport out via proton antiport (periplasm)
   Nickel [cytosol] + H+ [periplasm] → H+ [cytosol] + Nickel [periplasm]

18. Nickel transport via ABC system (uptake, periplasm), EC 3.6.3.24
   ATP [cytosol] + H2O [cytosol] + Nickel [periplasm] → ADP [cytosol] + H+ [cytosol] + Nickel [cytosol] + Phosphate [cytosol]
   Genes: WP_012860175.1